Pathway: Pyruvate metabolism - Flagellimonas rhodophyticola
KEGG pathway frh00620
Organism: Flagellimonas rhodophyticola (Prokaryotes > Bacteria > Bacteroidota > Flagellimonas)
The steps and any description are KEGG's general ones. This genome's genes are matched to them by orthology.
Only part of this genome's gene assignments is listed here.
Class: Metabolism > Carbohydrate metabolism

Reactions:
* Enzyme N6-(dihydrolipoyl)lysine <=> Enzyme N6-(lipoyl)lysine. Enzyme N6-(dihydrolipoyl)lysine + NAD+ <=> Enzyme N6-(lipoyl)lysine + NADH + H+ (R07618, EC 1.8.1.4). Catalysed by dihydrolipoyl dehydrogenase: lpdA (ACOKFG_09045), lpdA (ACOKFG_12590).
* Phosphoenolpyruvate => Pyruvate. ATP + Pyruvate <=> ADP + Phosphoenolpyruvate (R00200, EC 2.7.1.40). Catalysed by pyruvate kinase: pyk (ACOKFG_02190).
* Acetate <=> Acetyl adenylate. ATP + Acetate <=> Diphosphate + Acetyl adenylate (R00316, EC 6.2.1.1). Catalysed by acetyl-CoA synthetase: acs (ACOKFG_10385).
* Acetyl adenylate <=> Acetyl-CoA. Acetyl adenylate + CoA <=> AMP + Acetyl-CoA (R00236, EC 6.2.1.1). Catalysed by acetyl-CoA synthetase: acs.
* Acetyl-CoA => Acetoacetyl-CoA. 2 Acetyl-CoA <=> CoA + Acetoacetyl-CoA (R00238, EC 2.3.1.9). Catalysed by acetyl-CoA C-acetyltransferase: ACOKFG_09370.
* Acetyl-CoA => Malonyl-CoA. ATP + Acetyl-CoA + HCO3- <=> ADP + Orthophosphate + Malonyl-CoA (R00742, EC 6.4.1.2). Catalysed by acetyl-CoA carboxylase, biotin carboxylase subunit: accC (ACOKFG_02565); acetyl-CoA carboxylase carboxyl transferase subunit beta: accD (ACOKFG_07440).
* Phosphoenolpyruvate => Pyruvate. Nucleoside triphosphate + Pyruvate <=> NDP + Phosphoenolpyruvate (R02320, EC 2.7.1.40). Catalysed by pyruvate kinase: pyk.
* (S)-Malate <=> Fumarate. (S)-Malate <=> Fumarate + H2O (R01082, EC 4.2.1.2). Catalysed by fumarate hydratase, class II: fumC (ACOKFG_10785).
